EMBL GEMs Ectothiorhodospira haloalkaliphila ATCC 51935, a genome-scale metabolic model of Ectothiorhodospira haloalkaliphila ATCC 51935: subsystems with one or two reactions
The model file names no subsystems; reactions are grouped by the subsystem or pathway that their identifiers have in BiGG, VMH, KEGG or MetaCyc, so a group may be only a fragment of its pathway.

Aromatic Compounds Degradation, B Ketoadipate pathway
- Succinyl-CoA + 3-Oxoadipate => 3-Oxoadipyl-CoA + Succinate in the cytosol. 3-oxoadipate CoA-transferase (EC 2.8.3.6), no gene assigned.

Benzoate degradation
- CoA + 3-Oxoadipyl-CoA => Acetyl-CoA + Succinyl-CoA in the cytosol. 3-oxoadipyl-CoA thiolase (EC 2.3.1.174), encoded by WP_025282525.1.

Lipids
- Acetyl-CoA + Decanoyl CoA <=> 3-Oxododecanoyl-CoA + CoA in the cytosol. Acetyl CoA C acyltransferase  decanoyl CoA (EC 2.3.1.16), no gene assigned.
- NAD+ + Decanoyl CoA <=> Trans-Dec-2-enoyl-CoA + H+ + NADH in the cytosol. Acyl CoA dehydrogenase  decanoyl CoA (EC 1.1.1, 1.3.99.3), no gene assigned.

Aminosugars metabolism
- N-Acetyl-D-glucosamine 6-phosphate <=> N-Acetyl-D-glucosamine 1-phosphate in the cytosol. Phosphoacetylglucosamine mutase (EC 5.4.2.3), no gene assigned.

Propanoate metabolism
- ATP + CoA + Propionate (n-C3:0) => AMP + Propanoyl-CoA + Diphosphate in the cytosol. Acetyl-CoA synthase (propionate) (EC 6.2.1.17), encoded by WP_025281536.1.

Nucleotides and nucleic acids
- ATP + Deoxycytidine => ADP + DCMP + H+ in the cytosol. Deoxycytidine kinase (EC 2.7.1.145, 2.7.1.213, 2.7.1.74), no gene assigned.
- ATP + Deoxyinosine => ADP + DIMP in the cytosol. Deoxyinosine kinase, encoded by WP_026623712.1.

Nucleotides
- DAMP + DATP <=> 2 DADP in the cytosol. Adenylate kinase (d form), encoded by WP_025280722.1.
- ATP + H+ + Sulfate => Adenosine 5'-phosphosulfate + Diphosphate in the cytosol. Sulfate adenylyltransferase (EC 2.7.7.4), encoded by WP_025281920.1 and WP_025281921.1.

Purine synthesis
- Adenosine + GTP => AMP + GDP + H+ in the cytosol. Adenosine kinase, encoded by WP_025280637.1.
- Adenosine + DGTP => AMP + DGDP + H+ in the cytosol. Adenosine kinase, encoded by WP_025280637.1.

Coenzymes and prosthetic groups
- 5-amino-1-(5-phospho-D-ribosyl)imidazole + H2O => 4-Amino-5-hydroxymethyl-2-methylpyrimidine + Glycolaldehyde + 0.5 O2 + Phosphate in the cytosol. 4 amino 5 hydroxymethyl 2 methylpyrimidine synthetase, encoded by WP_025280566.1.

Purine metabolism (De novo)
- 5-amino-1-(5-phospho-D-ribosyl)imidazole + ATP + CO2 + H2O => 5-amino-1-(5-phospho-D-ribosyl)imidazole-4-carboxylate + ADP + 2 H+ + Phosphate in the cytosol. Phosphoribosylaminoimidazole carboxylase  ATP dependent, encoded by WP_025282728.1 and WP_029762660.1.

Stickland Reaction
- 2-Oxoglutarate + D-Alanine <=> D-Glutamate + Pyruvate in the cytosol. D-alanine transaminase (EC 2.6.1.21), encoded by WP_026623666.1.

Glycerolipid metabolism
- D-Glyceraldehyde + H+ + NADPH => Glycerol + NADP+ in the cytosol. Alcohol dehydrogenase  glycerol  NADP (EC 1.1.1.72), encoded by WP_025282965.1 or WP_025283050.1.

Tryptophan metabolism
- H2O + NAD+ + Indole 3 acetaldehyde => 2 H+ + NADH + Indole 3 acetate in the cytosol. Aldehyde dehydrogenase (indole-3-acetaldehyde, NAD) (EC 1.2.1.3), no gene assigned.

ARG transport
- Ornithine [cytosol] + L-Arginine [extracellular space] <=> L-Arginine [cytosol] + Ornithine [extracellular space]. Arginine/ornithine antiporter, no gene assigned.

Glycine, serine and threonine metabolism
- Betaine aldehyde + H2O + NAD+ => Glycine betaine + 2 H+ + NADH in the cytosol. Betaine-aldehyde dehydrogenase (EC 1.2.1.8), encoded by WP_025280297.1.
- L-Serine => H+ + Pyruvate + Ammonia in the cytosol. SER AL (EC 4.3.1.19), encoded by WP_026623703.1.

Alternate Carbon and Nitrogen source, Amines and Polyamines Metabolism
- Betaine aldehyde + H2O + NADP+ => Glycine betaine + 2 H+ + NADPH in the cytosol. Betaine-aldehyde dehydrogenase (EC 1.2.1.8), encoded by WP_025280297.1.
- H2O + Choline sulfate => Choline + H+ + Sulfate in the cytosol. CHOLINE-SULFATASE-RXN (EC 3.1.6.6), no gene assigned.

Other Amino Acid Metabolism
- Choline + NAD+ => Betaine aldehyde + H+ + NADH in the cytosol. Choline dehydrogenase (EC 1.1.1.1), encoded by WP_026623791.1.
- L-Alanine + Reduced glutathione => Cys-Gly + 5 L Glutamyl L alanine in the cytosol. G glutamyltransferase (EC 2.3.2.2), encoded by WP_025281149.1.

Transport, ABC system
- ATP [cytosol] + H2O [cytosol] + Choline sulfate [periplasm] => ADP [cytosol] + H+ [cytosol] + Phosphate [cytosol] + Choline sulfate [cytosol]. Choline sulfate ABC transporter, no gene assigned.

Membrane bioenergetics
- 4 H+ [cytosol] + 0.5 O2 [cytosol] + Menaquinol 7 [cytosol] => H2O [cytosol] + 4 H+ [extracellular space] + Menaquinone 7 [cytosol]. Menauinol oxidase  72 protons, no gene assigned.
- H+ + NADH + Menaquinone 7 => NAD+ + Menaquinol 7 in the cytosol. NADH dehydrogenase  Menaquinone 7  no proton, encoded by WP_025283024.1.

Purine metabolism
- ATP + Deoxyadenosine => ADP + DAMP + H+ in the cytosol. Deoxyadenosine kinase (EC 2.7.1.76), no gene assigned.
- ATP + Deoxyguanosine => ADP + DGMP + H+ in the cytosol. Deoxyguanosine kinase (EC 2.7.1.113, 2.7.1.145, 2.7.1.74), encoded by WP_026623712.1.

Pyrimidine metabolism
- DCMP + H+ + H2O <=> DUMP + Ammonium in the cytosol. DCMP deaminase (EC 3.5.4.12), encoded by WP_025280995.1.

Riboflavin metabolism
- GTP + 3 H2O => Formate + 2 H+ + Diphosphate + 2 5 Diamino 6 hydroxy 4 5 phosphoribosylamino pyrimidine in the cytosol. GTP cyclohydrolase II, encoded by WP_025281634.1.
- H+ + H2O + 2 5 Diamino 6 hydroxy 4 5 phosphoribosylamino pyrimidine => 5-Amino-6-(5'-phosphoribosylamino)uracil + Ammonium in the cytosol. Diaminohydroxyphosphoribosylaminopyrimidine deaminase, encoded by WP_084306746.1.

Fatty Acid Degradation
- ATP + CoA + Tetradecanoate (n-C14:0) => AMP + Diphosphate + Tetradecanoyl-CoA (n-C14:0CoA) in the cytosol. Fatty acid  CoA ligase  tetradecanoate, encoded by WP_025282903.1.

Fructose and mannose metabolism
- D-Fructose 1-phosphate <=> Dihydroxyacetone phosphate + D-Glyceraldehyde in the cytosol. D Fructose 1 phosphate D glyceraldehyde 3 phosphate lyase (EC 4.1.2.13), no gene assigned.

Iron uptake and metabolism
- 2 Flavodoxin semi oxidized + NADPH => 2 Flavodoxin reduced + H+ + NADP+ in the cytosol. Flavodoxin reductase (NADPH), encoded by (WP_025281114.1 and WP_025283030.1) or (WP_025282933.1 and WP_025283030.1).

Galactose metabolism
- Alpha-D-Galactose 1-phosphate + H+ + UTP <=> Diphosphate + UDPgalactose in the cytosol. Galactose 1 phosphate uridylyltransferase (EC 2.7.7.64), no gene assigned.

Membrane Metabolism
- 5 L Glutamyl L alanine => L-Alanine + 5-Oxoproline in the cytosol. GGLUCT2, no gene assigned.

Glyoxylate and dicarboxylate metabolism
- Glycolate + O2 => Glyoxylate + Hydrogen peroxide in the cytosol. Glycolate oxidase (EC 1.1.3.15), encoded by WP_025282572.1 or (WP_025281537.1 and WP_025281628.1 and WP_025281629.1).
- Glyoxylate + H2O + O2 => H+ + Hydrogen peroxide + Oxalate in the cytosol. Glyoxylate dehydrogenase (EC 1.2.3.5), encoded by WP_025281589.1.

Nitrite metabolism
- 2 H+ + NADH + Hydroxylamine => H2O + NAD+ + Ammonium in the cytosol. Hydroxylamine reductase (EC 1.7.99.1), encoded by WP_025280833.1.
- Nitrate + Reduced thioredoxin => H2O + Nitrite + Oxidized thioredoxin in the cytosol. NTRARz, encoded by WP_025282287.1.

Terpenoid backbone biosynthesis
- Hydroxymethylglutaryl CoA => Acetoacetate + Acetyl-CoA in the cytosol. Hydroxymethylglutaryl-CoA lyase (EC 4.1.3.4), encoded by WP_025282896.1.
- 2-C-methyl-D-erythritol 2,4-cyclodiphosphate + NADPH => 1-hydroxy-2-methyl-2-(E)-butenyl 4-diphosphate + H2O + NADP+ in the cytosol. 2C-methyl-D-erythritol 2,4 cyclodiphosphate dehydratase, encoded by WP_025281033.1.

Channel-type facilitator
- Potassium [cytosol] + H+ [extracellular space] => H+ [cytosol] + Potassium [extracellular space]. Potassium transport out via proton antiport, encoded by WP_025282372.1 or WP_025282373.1 or WP_025282375.1 or WP_025282376.1 or WP_025282378.1 or WP_026623541.1.

Starch and sucrose metabolism
- H2O + Maltose => 2 D-Glucose in the cytosol. Alpha glucosidase (EC 3.2.1.20), encoded by WP_025281574.1.

Polyprenyl Metabolism
- 2-C-methyl-D-erythritol 2,4-cyclodiphosphate + H+ => 1-hydroxy-2-methyl-2-(E)-butenyl 4-diphosphate + H2O in the cytosol. 2C-methyl-D-erythritol 2,4 cyclodiphosphate dehydratase, encoded by WP_025281033.1.

Other
- H+ + Ammonia <=> Ammonium in the cytosol. Ammomnium proton dissociation, spontaneous (no gene).

Biomass and maintenance functions
- ATP + H2O => ADP + H+ + Phosphate in the cytosol. Nucleoside-triphosphatase (ATP) (EC 3.6.4.9), encoded by WP_025280923.1 or WP_025280931.1 or WP_025281041.1 or WP_025282030.1.
- ATP + H2O => ADP + H+ + Phosphate in the cytosol. ATP maintenance requirement (EC 3.6.1.15, 3.6.1.3, 3.6.1.5), spontaneous (no gene).

Nitrate Reduction Pathway
- 5 H+ + Nitrite + 2 Ferredoxin (reduced form 4:2) => H2O + 2 Ferredoxin (oxidized form 4:2) + Hydroxylamine in the cytosol. Nitrite Reductase (hydroxylamine forming), no gene assigned.

Photorespiration/Glyoxylate Degredation
- H+ + Oxalate => CO2 + Formate in the cytosol. Oxalate decarboxylase (EC 4.1.1.2), encoded by WP_025280391.1.

Aromatic Acid Breakdown
- Phenylacetic acid [extracellular space] <=> Phenylacetic acid [periplasm]. Phenylacetic acid transport via outer membrane porin, encoded by WP_025282481.1.

Gluconeogenesis
- H+ + Pyruvate + Lipoamide => CO2 + S-Acetyldihydrolipoamide in the cytosol. Pyruvate dehydrogenase (lipoamide) (EC 1.2.4.1), encoded by WP_025282331.1.
- CoA + S-Acetyldihydrolipoamide <=> Acetyl-CoA + Dihydrolipoamide in the cytosol. Pyruvate dehydrogenase (dihydrolipoamide) reversible (EC 2.3.1.12), encoded by WP_025282330.1.

Respiration
- ATP + Diphosphate => ADP + Inorganic triphosphate in the cytosol. Polyphosphate kinase, encoded by WP_025280565.1 or WP_025282344.1.
- ATP + Phosphate => ADP + Diphosphate in the cytosol. Polyphosphate kinase, encoded by WP_025280565.1.

Putative Transporters
- H+ [extracellular space] + Phenylpropanoate [extracellular space] <=> H+ [cytosol] + Phenylpropanoate [cytosol]. 3-phenylpropionate transport via proton symport, reversible, no gene assigned.

Calvin cycle/Pentose phosphate pathway
- ATP + D-Ribulose 5-phosphate => ADP + H+ + D-Ribulose 1,5-bisphosphate in the cytosol. Phosphoribulokinase (EC 2.7.1.19), no gene assigned.

Vitamin B6 metabolism
- O2 + Pyridoxine => Hydrogen peroxide + Pyridoxal in the cytosol. Pyridoxine oxidase (EC 1.4.3.5), encoded by WP_025281104.1 or WP_029762256.1.

Pyridoxine Metabolism
- 2 Hydrogen peroxide + Pyridoxamine => 2 H2O + Ammonium + 0.5 O2 + Pyridoxal in the cytosol. Pyridoxal oxidase (EC 1.4.3.5), encoded by WP_025281104.1.

Carbon fixation
- O2 + D-Ribulose 1,5-bisphosphate => 2-Phosphoglycolate + 3-Phospho-D-glycerate + 2 H+ in the cytosol. Ribulose-bisphosphate carboxylase (EC 4.1.1.39), encoded by WP_025282291.1 and WP_025282292.1.

Pentose and glucuronate interconversions
- ATP + D-Ribulose => ADP + H+ + D-Ribulose 5-phosphate in the cytosol. RBK Dr (EC 2.7.1.16, 2.7.1.47), no gene assigned.

Central Metabolism
- CO2 + H2O + D-Ribulose 1,5-bisphosphate => 2 3-Phospho-D-glycerate + 2 H+ in the cytosol. Ribulose-bisphosphate carboxylase (EC 4.1.1.39), encoded by WP_025282307.1 or (WP_025282291.1 and WP_025282292.1).

Glycogen and sucrose metabolism
- D-Fructose 6-phosphate + UDPglucose => H+ + Sucrose 6-phosphate + UDP in the cytosol. Sucrose phosphate synthase (EC 2.4.1.14), encoded by WP_025281451.1.

Phosphate and sulfur
- 4 H+ + 3 NADPH + Sulfite => 3 H2O + Hydrogen sulfide + 3 NADP+ in the cytosol. Sulfite reductase  NADPH2 (EC 1.8.1.2), encoded by WP_025282389.1.

Sulfur metabolism
- 5 H+ + 3 NADPH + Sulfite => 3 H2O + Hydrogen sulfide + 3 NADP+ in the cytosol. Sulfite reductase (NADPH2) (EC 1.8.1.2), encoded by WP_026623766.1 and WP_029762582.1.

Cofactor and Prosthetic Group Metabolism
- Hydrogen peroxide + Reduced thioredoxin => 2 H2O + Oxidized thioredoxin in the cytosol. Hydrogen peroxide reductase (thioredoxin) (EC 1.11.1.16), encoded by (WP_025280414.1 and WP_025280691.1) or (WP_025280691.1 and WP_025280754.1).

Aromatic Compounds Degradation, Toluene Pathway
- H+ + NADH + O2 + Toluene => H2O + NAD+ + Benzyl alcohol in the cytosol. Toluene monooxygenase  pWW0 (EC 1.14.13, 1.14.13.), no gene assigned.